# Cell wall organisation > hemicellulose > xylan > biosynthesis > glucuronosyltransferase activities > glucuronoxylan glucuronosyltransferase (IRX7)

Organism: Lotus japonicus
Source: MapMan bin assignment (PLAZA 5.0)

Genes assigned to this bin (2):
- Lj3g0009534
- Lj3g0020211

Identifier: 21.2.2.1.2.2
Parent bin: Cell wall organisation > hemicellulose > xylan > biosynthesis > glucuronosyltransferase activities
